# Cell wall organisation > cell wall proteins > hydroxyproline-rich glycoprotein activities > arabinogalactan-protein activities > arabinogalactan protein glycosylation

Organism: Carica papaya
Source: MapMan bin assignment (PLAZA 5.0)

Cell wall organisation > cell wall proteins > hydroxyproline-rich glycoprotein activities > arabinogalactan-protein activities > arabinogalactan protein glycosylation > hydroxyproline O-galactosyltransferase (GALT) (3):
- Cpa.g.sc121.25
- Cpa.g.sc5.296
- Cpa.g.sc146.63

Cell wall organisation > cell wall proteins > hydroxyproline-rich glycoprotein activities > arabinogalactan-protein activities > arabinogalactan protein glycosylation > hydroxyproline-O-galactosyltransferase (HPGT) (2):
Cpa.g.sc3.36, Cpa.g.sc187.4

Identifier: 21.4.1.1.5
Parent bin: Cell wall organisation > cell wall proteins > hydroxyproline-rich glycoprotein activities > arabinogalactan-protein activities
Child terms with annotated genes: Cell wall organisation > cell wall proteins > hydroxyproline-rich glycoprotein activities > arabinogalactan-protein activities > arabinogalactan protein glycosylation > hydroxyproline O-galactosyltransferase (GALT) (3); Cell wall organisation > cell wall proteins > hydroxyproline-rich glycoprotein activities > arabinogalactan-protein activities > arabinogalactan protein glycosylation > hydroxyproline-O-galactosyltransferase (HPGT) (2)
